EMBL GEMs Kiloniella laminariae DSM 19542: Alternate Carbon Metabolism
Organism: Kiloniella laminariae DSM 19542
87 reactions and 77 genes.
The model file names no subsystems; reactions are grouped by the subsystem or pathway that their identifiers have in BiGG, VMH, KEGG or MetaCyc, so a group may be only a fragment of its pathway.

1. 2hh24dd hydratase
   H2O + 2-Hydroxyhepta-2-4-dienedioate → 2,4-Dihydroxyhept-2-enedioate  (cytosol)

2. 2,4-dihydroxyhept-2-ene-1,7-dioic acid aldolase, EC 4.1.2.52
   2,4-Dihydroxyhept-2-enedioate → Pyruvate + Succinic semialdehyde  (cytosol)
   Genes: WP_020593282.1

3. Methylisocitrate lyase, EC 4.1.3.30
   Methylisocitrate ⇌ Pyruvate + Succinate  (cytosol)
   Genes: WP_020591307.1

4. Propanoyl-CoA: succinate CoA-transferase, EC 2.8.3.1
   Propanoyl-CoA + Succinate → Propionate (n-C3:0) + Succinyl-CoA  (cytosol)
   Genes: WP_020594247.1

5. Acetate-CoA ligase (ADP-forming), EC 6.2.1.13
   ATP + CoA + Propionate (n-C3:0) → ADP + Phosphate + Propanoyl-CoA  (cytosol)
   Genes: WP_020590335.1

6. 2-methylcitrate synthase, EC 2.3.3.5
   H2O + Oxaloacetate + Propanoyl-CoA → 2-Methylcitrate + CoA + H+  (cytosol)

7. 2-methylcitrate dehydratase, EC 4.2.1.79
   2-Methylcitrate → Cis-2-Methylaconitate + H2O  (cytosol)

8. 2-methylisocitrate dehydratase, EC 4.2.1.99
   Cis-2-Methylaconitate + H2O ⇌ Methylisocitrate  (cytosol)
   Genes: WP_020590705.1

9. Methylmalonyl-CoA mutase
   Succinyl-CoA → (S)-Methylmalonyl-CoA  (cytosol)
   Genes: WP_020593172.1

10. Methylmalonyl-CoA epimerase, EC 5.1.99.1
   (R)-Methylmalonyl-CoA ⇌ (S)-Methylmalonyl-CoA  (cytosol)
   Genes: WP_020593671.1

11. Methylmalonyl-CoA mutase, EC 5.4.99.2
   Succinyl-CoA → (R)-Methylmalonyl-CoA  (cytosol)
   Genes: WP_020593172.1

12. Arabinose-5-phosphate isomerase, EC 5.3.1.13
   D-Ribulose 5-phosphate ⇌ D-Arabinose 5-phosphate  (cytosol)
   Genes: WP_020590787.1

13. N-acetylmuramate 6-phosphate hydrolase, EC 4.2.1.126
   N-acetylmuramate 6-phosphate + H2O → N-Acetyl-D-glucosamine 6-phosphate + D-Lactate  (cytosol)
   Genes: WP_020593776.1

14. N-acetylglucosamine-6-phosphate deacetylase, EC 3.5.1.25
   N-Acetyl-D-glucosamine 6-phosphate + H2O → Acetate + D-Glucosamine 6-phosphate  (cytosol)
   Genes: WP_020593772.1

15. Adenosine hydrolase, EC 3.2.2.8
   Adenosine + H2O → Adenine + D-Ribose  (cytosol)
   Genes: WP_020593377.1

16. Ribokinase, EC 2.7.1.15
   ATP + D-Ribose → ADP + H+ + Alpha-D-Ribose 5-phosphate  (cytosol)
   Genes: WP_020593378.1 or WP_020593769.1 or WP_083921774.1

17. Phosphopentomutase, EC 5.4.2, 5.4.2.2, 5.4.2.7
   Alpha-D-Ribose 1-phosphate ⇌ Alpha-D-Ribose 5-phosphate  (cytosol)
   Genes: WP_020591873.1

18. Alcohol dehydrogenase (glycerol), EC 1.1.1.72
   D-Glyceraldehyde + H+ + NADH ⇌ Glycerol + NAD+  (cytosol)
   Genes: WP_020591918.1 or WP_020593582.1

19. Glycerol kinase, EC 2.7.1.30
   ATP + Glycerol → ADP + Glycerol 3-phosphate + H+  (cytosol)
   Genes: WP_020590769.1

20. Glycerol-3-phosphate dehydrogenase (NADP), EC 1.1.1.94
   Glycerol 3-phosphate + NADP+ ⇌ Dihydroxyacetone phosphate + H+ + NADPH  (cytosol)
   Genes: WP_020590330.1

21. Tagatose-bisphosphate aldolase, EC 4.1.2.40
   D-Tagatose 1,6-biphosphate ⇌ Dihydroxyacetone phosphate + Glyceraldehyde 3-phosphate  (cytosol)

22. Alcohol dehydrogenase (butanol), EC 1.1.1, 1.1.1.-
   NAD+ + Butanol ⇌ Butanal + H+ + NADH  (cytosol)
   Genes: WP_020593582.1

23. Aldehyde dehydrogenase (butanal, NAD)
   Butanal + H2O + NAD+ → Butyrate (n-C4:0) + 2 H+ + NADH  (cytosol)
   Genes: WP_020593112.1

24. Butyraldehyde:ferredoxin oxidoreductase
   Butanal + H2O + Ferredoxin (oxidized form 4:2) ⇌ Butyrate (n-C4:0) + 3 H+ + Ferredoxin (reduced form 4:2)  (cytosol)

25. 4-methyl-2-oxopentaoate dehydrogenase (ferredoxin)
   4-Methyl-2-oxopentanoate + CoA + Ferredoxin (oxidized form 4:2) ⇌ CO2 + H+ + Isovaleryl-CoA + Ferredoxin (reduced form 4:2)  (cytosol)

26. Aldehyde dehydrogenase (phenylacetaldehyde, NAD), EC 1.2.1.5
   H2O + NAD+ + Phenylacetaldehyde ⇌ 2 H+ + NADH + Phenylacetic acid  (cytosol)
   Genes: WP_020593112.1

27. Phenylacetate-CoA ligase, EC 6.2.1.30
   ATP + CoA + Phenylacetic acid → AMP + Phenylacetyl-CoA + Diphosphate  (cytosol)
   Genes: WP_020593931.1

28. Ring 1,2-phenylacetyl-CoA epoxidase (NADPH)
   H+ + NADPH + O2 + Phenylacetyl-CoA → H2O + NADP+ + Ring 1,2-epoxyphenylacetyl-CoA  (cytosol)

29. Ring 1,2-epoxyphenylacetyl-CoA isomerase (oxepin-CoA forming)
   Ring 1,2-epoxyphenylacetyl-CoA ⇌ 2-oxepin-2(3H)-ylideneacetyl-CoA  (cytosol)
   Genes: WP_020591888.1

30. Oxepin-CoA hydrolase/ 3-oxo-5,6-dehydrosuberyl-CoA semialdehyde dehydrogenase (NADP+)
   2-oxepin-2(3H)-ylideneacetyl-CoA + 2 H2O + NADP+ → 3-oxo-5,6-dehydrosuberyl-CoA + 2 H+ + NADPH  (cytosol)
   Genes: WP_020590974.1

31. 3-oxo-5,6-dehydrosuberyl-CoA thiolase, EC 2.3.1.223
   3-oxo-5,6-dehydrosuberyl-CoA + CoA → 2,3-dehydroadipyl-CoA + Acetyl-CoA  (cytosol)
   Genes: WP_020591888.1 and WP_020591893.1

32. 2,3-dehydroadipyl-CoA hydratase, EC 4.2.1.17
   2,3-dehydroadipyl-CoA + H2O ⇌ (3S)-3-Hydroxyadipyl-CoA  (cytosol)
   Genes: WP_020591597.1

33. 3-hydroxyadipyl-CoA dehydrogenase (NAD+), EC 1.1.1.35
   (3S)-3-Hydroxyadipyl-CoA + NAD+ ⇌ H+ + NADH + 3-Oxoadipyl-CoA  (cytosol)
   Genes: WP_083921838.1

34. Allantoate amidohydrolase, EC 3.5.3.9
   Allantoate + 2 H+ + 2 H2O → CO2 + 2 Ammonium + (-)-Ureidoglycolate  (cytosol)

35. L-fucose isomerase, EC 5.3.1.3
   D Arabinose ⇌ D-Ribulose  (cytosol)
   Genes: WP_083921806.1

36. 3,5-cyclic-nucleotide phosphodiesterase
   H2O + Cyclic diguanosine monophosphate → H+ + 5-Phosphoguanylyl(3->5)guanosine  (cytosol)
   Genes: WP_020590334.1 or WP_020591542.1 or WP_020591629.1 or WP_020591925.1 or WP_020592566.1 or WP_020593718.1 or WP_020594550.1 or WP_083921906.1

37. Cytidine hydrolase, EC 3.2.2.8
   Cytidine + H2O → Cytosine + D-Ribose  (cytosol)
   Genes: WP_020593377.1

38. Deoxyribokinase, EC 2.7.1.15
   ATP + Deoxyribose → 2-Deoxy-D-ribose 5-phosphate + ADP + H+  (cytosol)
   Genes: WP_020593378.1 or WP_020593769.1

39. Deoxyribose-phosphate aldolase, EC 4.1.2.4
   2-Deoxy-D-ribose 5-phosphate → Acetaldehyde + Glyceraldehyde 3-phosphate  (cytosol)
   Genes: WP_020591871.1

40. Aldehyde dehydrogenase (acetaldehyde, NAD), EC 1.2.1.5
   Acetaldehyde + H2O + NAD+ → Acetate + 2 H+ + NADH  (cytosol)
   Genes: WP_020590321.1 or WP_020591740.1 or WP_020593108.1 or WP_020593112.1 or WP_020594345.1

41. Aldehyde dehydrogenase (acetaldehyde, NADP), EC 1.2.1.5
   Acetaldehyde + H2O + NADP+ → Acetate + 2 H+ + NADPH  (cytosol)
   Genes: WP_020593112.1

42. Phosphopentomutase 2 (deoxyribose), EC 5.4.2.7
   2-Deoxy-D-ribose 1-phosphate ⇌ 2-Deoxy-D-ribose 5-phosphate  (cytosol)
   Genes: WP_020591873.1

43. D(-)-tartrate dehydratase, EC 4.2.1.81
   D-tartrate → H2O + Oxaloacetate  (cytosol)
   Genes: WP_020590749.1

44. Formyl-CoA Transferase, EC 2.8.3.16
   Formyl-CoA + Oxalate ⇌ Formate + Oxalyl-CoA  (cytosol)
   Genes: WP_020593533.1

45. Glycerol-2-phosphate phosphatase, EC 3.1.3.19
   Glycerol 2-phosphate + H2O → Glycerol + Phosphate  (cytosol)
   Genes: WP_020594417.1

46. Glucarate dehydratase, EC 4.2.1.40
   D-Glucarate → 5-Dehydro-4-deoxy-D-glucarate + H2O  (cytosol)
   Genes: WP_020590832.1

47. 5-dehydro-4-deoxyglucarate aldolase, EC 4.1.2.20
   5-Dehydro-4-deoxy-D-glucarate → 2-Hydroxy-3-oxopropanoate + Pyruvate  (cytosol)
   Genes: WP_083921893.1

48. Hydroxypyruvate isomerase, EC 5.3.1.22
   Hydroxypyruvate ⇌ 2-Hydroxy-3-oxopropanoate  (cytosol)
   Genes: WP_020593820.1

49. Tartronate semialdehyde reductase, EC 1.1.1.60
   2-Hydroxy-3-oxopropanoate + H+ + NADH ⇌ (R)-Glycerate + NAD+  (cytosol)
   Genes: WP_020591473.1 or WP_020593109.1 or WP_020593821.1

50. Galactitol-1-phosphate dehydrogenase, EC 1.1.1.251, 1.1.1.
   Galactitol 1-phosphate + NAD+ ⇌ H+ + NADH + D-Tagatose 6-phosphate  (cytosol)
   Genes: WP_020594023.1

51. Phosphofructokinase, EC 2.7.1.56
   ATP + D-Tagatose 6-phosphate → ADP + H+ + D-Tagatose 1,6-biphosphate  (cytosol)
   Genes: WP_020594436.1

52. Glucuronate isomerase (D-glucuronate), EC 5.3.1.12
   D-Glucuronate ⇌ D-Fructuronate  (cytosol)

53. Mannonate oxidoreductase, EC 1.1.1.57
   D-Mannonate + NAD+ ⇌ D-Fructuronate + H+ + NADH  (cytosol)
   Genes: WP_020593075.1

54. Hexokinase (D-fructose:ATP), EC 2.7.1.4
   ATP + D-Fructose → ADP + D-Fructose 6-phosphate + H+  (cytosol)
   Genes: WP_020593076.1

55. Mannose-6-phosphate isomerase, EC 5.3.1.8
   D-Mannose 6-phosphate ⇌ D-Fructose 6-phosphate  (cytosol)
   Genes: WP_020590639.1

56. Hydroxypyruvate reductase (NADH), EC 1.1.1.81
   H+ + Hydroxypyruvate + NADH → (R)-Glycerate + NAD+  (cytosol)
   Genes: WP_020590575.1 or WP_020590858.1 or WP_026261761.1

57. Hydroxypyruvate reductase (NADPH), EC 1.1.1.81
   H+ + Hydroxypyruvate + NADPH → (R)-Glycerate + NADP+  (cytosol)
   Genes: WP_020590575.1 or WP_020590858.1

58. Ketoinositol reductase
   Myo-Inositol + NADP+ ⇌ H+ + NADPH + 2-Inosose  (cytosol)
   Genes: WP_020592887.1 or WP_020593398.1

59. Lactaldehyde dehydrogenase, EC 1.2.1.22
   H2O + L-Lactaldehyde + NAD+ → 2 H+ + L-Lactate + NADH  (cytosol)
   Genes: WP_020591918.1 or WP_020593108.1 or WP_020593112.1

60. Lacaldehyde reductase (S-propane-1,2-diol forming), EC 1.1.1.77
   H+ + L-Lactaldehyde + NADH ⇌ (S)-Propane-1,2-diol + NAD+  (cytosol)

61. Maltodextrin phosphorylase (maltoheptaose), EC 2.4.1.1
   Maltoheptaose + Phosphate ⇌ D-Glucose 1-phosphate + Maltohexaose  (cytosol)

62. Maltodextrin phosphorylase (maltopentaose), EC 2.4.1.1
   Maltopentaose + Phosphate ⇌ D-Glucose 1-phosphate + Maltotetraose  (cytosol)

63. Maltodextrin phosphorylase (maltohexaose), EC 2.4.1.1
   Maltohexaose + Phosphate ⇌ D-Glucose 1-phosphate + Maltopentaose  (cytosol)

64. Phosphoglucomutase, EC 5.4.2.5
   D-Glucose 1-phosphate ⇌ D-Glucose 6-phosphate  (cytosol)
   Genes: WP_020590914.1 or WP_020593041.1

65. Maltodextrin glucosidase (maltotetraose)
   H2O + Maltotetraose → D-Glucose + Maltotriose  (cytosol)

66. Maltodextrin glucosidase (maltotriose), EC 3.2.1.20
   H2O + Maltotriose → D-Glucose + Maltose  (cytosol)

67. D-mannonate hydrolyase, EC 4.2.1.8
   D-Mannonate → 2-Dehydro-3-deoxy-D-gluconate + H2O  (cytosol)

68. 2-dehydro-3-deoxygluconokinase, EC 2.7.1.45
   2-Dehydro-3-deoxy-D-gluconate + ATP → 2-Dehydro-3-deoxy-D-gluconate 6-phosphate + ADP + H+  (cytosol)
   Genes: WP_020593888.1

69. Phosphoglycolate phosphatase, EC 3.1.3.18
   2-Phosphoglycolate + H2O → Glycolate + Phosphate  (cytosol)
   Genes: WP_020592137.1 or WP_083921843.1

70. Glycolate oxidase
   Glycolate + Ubiquinone-8 → Glyoxylate + Ubiquinol-8  (cytosol)
   Genes: (WP_020591184.1 and WP_020591185.1) or (WP_020591184.1 and WP_020591185.1 and WP_020591186.1)

71. Glycolate oxidase
   Glycolate + Menaquinone 8 → Glyoxylate + Menaquinol 8  (cytosol)
   Genes: (WP_020591184.1 and WP_020591185.1) or (WP_020591184.1 and WP_020591185.1 and WP_020591186.1)

72. Glycolate oxidase
   2-Demethylmenaquinone 8 + Glycolate → 2-Demethylmenaquinol 8 + Glyoxylate  (cytosol)
   Genes: (WP_020591184.1 and WP_020591185.1) or (WP_020591184.1 and WP_020591185.1 and WP_020591186.1)

73. Phosphomannomutase, EC 5.4.2.8
   D-Mannose 1-phosphate ⇌ D-Mannose 6-phosphate  (cytosol)
   Genes: WP_020592705.1

74. Mannose 6-phosphate phosphatase
   H2O + D-Mannose 6-phosphate → D-Mannose + Phosphate  (cytosol)
   Genes: WP_020590617.1

75. Hexokinase (D-mannose:ATP), EC 2.7.1.7
   ATP + D-Mannose → ADP + H+ + D-Mannose 6-phosphate  (cytosol)

76. Alpha,alpha-trehalase, EC 3.2.1.28
   H2O + Trehalose → 2 D-Glucose  (cytosol)

77. UDPglucose 4-epimerase, EC 5.1.3.2
   UDPglucose ⇌ UDPgalactose  (cytosol)
   Genes: WP_020591763.1 or WP_020592362.1 or WP_020592363.1

78. Uridine hydrolase, EC 3.2.2.3
   H2O + Uridine → D-Ribose + Uracil  (cytosol)
   Genes: WP_020593377.1

79. Xylose isomerase, EC 5.3.1.5
   D-Xylose ⇌ D-Xylulose  (cytosol)

80. Xylulokinase, EC 2.7.1.17
   ATP + D-Xylulose → ADP + H+ + D-Xylulose 5-phosphate  (cytosol)
   Genes: WP_026261312.1

81. L-ribulose-phosphate 4-epimerase, EC 5.1.3.4
   L-Ribulose 5-phosphate ⇌ D-Xylulose 5-phosphate  (cytosol)
   Genes: WP_020591498.1

82. L-xylulokinase, EC 2.7.1.53
   ATP + L-Xylulose → ADP + H+ + L-Xylulose 5-phosphate  (cytosol)

83. L-xylulose 5-phosphate 3-epimerase, EC 5.1.3.22
   L-Xylulose 5-phosphate → L-Ribulose 5-phosphate  (cytosol)

84. Gamma-glutamyl-gamma aminobutyric acid dehydrogenase, EC 1.2.1.-
   Gamma-glutamyl-gamma-butyraldehyde + H2O + NADP+ ⇌ Gamma-glutamyl-gamma aminobutyric acid + 2 H+ + NADPH  (cytosol)
   Genes: WP_020593108.1

85. Gamma-glutamyl-gamma-aminobutyric acid hydrolase, EC 3.5.1.94
   Gamma-glutamyl-gamma aminobutyric acid + H2O → 4-Aminobutanoate + L-Glutamate  (cytosol)
   Genes: WP_020593814.1

86. Gamma glutamyl putrescine synthase, EC 6.3.1.11
   ATP + L-Glutamate + Putrescine → ADP + Gamma-glutamyl-putrescine + H+ + Phosphate  (cytosol)
   Genes: WP_020593815.1

87. Gamma glutamyl putrescine oxidase
   Gamma-glutamyl-putrescine + H2O + O2 → Gamma-glutamyl-gamma-butyraldehyde + Hydrogen peroxide + Ammonium  (cytosol)
   Genes: WP_020593816.1